# RNA biosynthesis > organelle machinery > RNA polymerase activities > plastid-encoded RNA polymerase (PEP) complex > essential co-factor components > component PAP2/TAC2

Organism: Triticum turgidum
Source: MapMan bin assignment (PLAZA 5.0)

Genes assigned to this bin (2):
- TRITD5Av1G235210
- TRITD5Bv1G234470

Identifier: 15.6.1.2.2.2
Parent bin: RNA biosynthesis > organelle machinery > RNA polymerase activities > plastid-encoded RNA polymerase (PEP) complex > essential co-factor components
